Pathway: Glycolysis / Gluconeogenesis - Sporomusa acidovorans
KEGG pathway sacv00010
Organism: Sporomusa acidovorans (Prokaryotes > Bacteria > other Bacillota > Sporomusa)
Derived from the reference map by orthology, which does not show that the pathway is active here.
Only part of this genome's gene assignments is listed here.
Class: Metabolism > Carbohydrate metabolism

## Glycolysis (Embden-Meyerhof pathway), glucose => pyruvate (module M00001, complete in this genome)
1) alpha-D-Glucose => alpha-D-Glucose 6-phosphate. Reaction R01786 or R02189 or R09085.
2) alpha-D-Glucose 6-phosphate <=> D-Fructose 6-phosphate (R13199, EC 5.3.1.9). Catalysed by glucose-6-phosphate isomerase: pgi (SPACI_042100).
3) D-Fructose 6-phosphate => D-Fructose 1,6-bisphosphate. ATP + D-Fructose 6-phosphate <=> ADP + D-Fructose 1,6-bisphosphate (R00756, EC 2.7.1.11). Catalysed by 6-phosphofructokinase 1: pfkA_2 (SPACI_010640); ATP-dependent phosphofructokinase / diphosphate-dependent phosphofructokinase: pfkA_1 (SPACI_004280), pfp (SPACI_044280).
4) D-Fructose 1,6-bisphosphate <=> Glycerone phosphate + D-Glyceraldehyde 3-phosphate (R01068, EC 4.1.2.13). Catalysed by fructose-bisphosphate aldolase, class II: fbaA_1 (SPACI_030100), fba_1 (SPACI_032710), fba_2 (SPACI_037590), fba_3 (SPACI_044290), fbaA_2 (SPACI_056430).
5) Glycerone phosphate <=> D-Glyceraldehyde 3-phosphate. D-Glyceraldehyde 3-phosphate <=> Glycerone phosphate (R01015, EC 5.3.1.1). Catalysed by triosephosphate isomerase (TIM): tpiA (SPACI_041050).
6) D-Glyceraldehyde 3-phosphate <=> 3-Phospho-D-glyceroyl phosphate. D-Glyceraldehyde 3-phosphate + Orthophosphate + NAD+ <=> 3-Phospho-D-glyceroyl phosphate + NADH + H+ (R01061, EC 1.2.1.12). Catalysed by glyceraldehyde 3-phosphate dehydrogenase (phosphorylating): gap_1 (SPACI_005720), gap_2 (SPACI_037240), gap_3 (SPACI_041070).
7) 3-Phospho-D-glyceroyl phosphate <=> 3-Phospho-D-glycerate. ATP + 3-Phospho-D-glycerate <=> ADP + 3-Phospho-D-glyceroyl phosphate (R01512, EC 2.7.2.3). Catalysed by phosphoglycerate kinase: pgk (SPACI_041060).
8) 3-Phospho-D-glycerate <=> 2-Phospho-D-glycerate. 2-Phospho-D-glycerate <=> 3-Phospho-D-glycerate (R01518, EC 5.4.2.12). Catalysed by 2,3-bisphosphoglycerate-independent phosphoglycerate mutase: gpmI_2 (SPACI_041040).
9) 2-Phospho-D-glycerate <=> Phosphoenolpyruvate. 2-Phospho-D-glycerate <=> Phosphoenolpyruvate + H2O (R00658, EC 4.2.1.11). Catalysed by enolase 1/2/3: eno_1 (SPACI_022690), eno_2 (SPACI_041020).
10) Phosphoenolpyruvate => Pyruvate. ATP + Pyruvate <=> ADP + Phosphoenolpyruvate (R00200, EC 2.7.1.40). Catalysed by pyruvate kinase: pyk (SPACI_031680).

## Gluconeogenesis, oxaloacetate => fructose-6P (module M00003, complete in this genome)
1) Oxaloacetate => Phosphoenolpyruvate. ATP + Oxaloacetate <=> ADP + Phosphoenolpyruvate + CO2 (R00341, EC 4.1.1.49). Catalysed by phosphoenolpyruvate carboxykinase (ATP): pckA (SPACI_033120).
2) Phosphoenolpyruvate <=> 2-Phospho-D-glycerate. Reaction R00658 (eno_1, eno_2), as in step 9 of module M00001.
3) 2-Phospho-D-glycerate <=> 3-Phospho-D-glycerate. Reaction R01518 (gpmI_2), as in step 8 of module M00001.
4) 3-Phospho-D-glycerate <=> 3-Phospho-D-glyceroyl phosphate. Reaction R01512 (pgk), as in step 7 of module M00001.
5) 3-Phospho-D-glyceroyl phosphate <=> D-Glyceraldehyde 3-phosphate. Reaction R01061 (gap_1, gap_2, gap_3), as in step 6 of module M00001.
6) D-Glyceraldehyde 3-phosphate <=> Glycerone phosphate. Reaction R01015 (tpiA), as in step 5 of module M00001.
7) Glycerone phosphate + D-Glyceraldehyde 3-phosphate <=> D-Fructose 1,6-bisphosphate. Reaction R01068 (fbaA_1, fba_1, fba_2, fba_3, fbaA_2), as in step 4 of module M00001.
8) D-Fructose 1,6-bisphosphate => D-Fructose 6-phosphate. D-Fructose 1,6-bisphosphate + H2O <=> D-Fructose 6-phosphate + Orthophosphate (R00762, EC 3.1.3.11). Catalysed by fructose-1,6-bisphosphatase II: glpX (SPACI_003230).

## Further reactions
Pyruvate <=> Acetyl-CoA. 2 Reduced ferredoxin + Acetyl-CoA + CO2 + 2 H+ <=> 2 Oxidized ferredoxin + Pyruvate + CoA (R01196, EC 1.2.7.1, 1.2.7.11). Catalysed by pyruvate ferredoxin oxidoreductase alpha subunit: porA (SPACI_045000); pyruvate ferredoxin oxidoreductase beta subunit: padI_1 (SPACI_044990); pyruvate ferredoxin oxidoreductase gamma subunit: padE_4 (SPACI_045020), SPACI_045410; 2-oxoglutarate/2-oxoacid ferredoxin oxidoreductase subunit alpha: korA_1 (SPACI_002910), korA_2 (SPACI_006520), korA_3 (SPACI_009040), korA_4 (SPACI_011940), korA_5 (SPACI_015700), padG_1 (SPACI_018890), korA_6 (SPACI_038060).
[Dihydrolipoyllysine-residue acetyltransferase] S-acetyldihydrolipoyllysine <=> Acetyl-CoA + Enzyme N6-(dihydrolipoyl)lysine. Acetyl-CoA + Enzyme N6-(dihydrolipoyl)lysine <=> CoA + [Dihydrolipoyllysine-residue acetyltransferase] S-acetyldihydrolipoyllysine (R02569, EC 2.3.1.12). Catalysed by pyruvate dehydrogenase E2 component (dihydrolipoyllysine-residue acetyltransferase): pdhC (SPACI_036080).
Enzyme N6-(dihydrolipoyl)lysine <=> Enzyme N6-(lipoyl)lysine. Enzyme N6-(dihydrolipoyl)lysine + NAD+ <=> Enzyme N6-(lipoyl)lysine + NADH + H+ (R07618, EC 1.8.1.4). Catalysed by dihydrolipoyl dehydrogenase: pdhD (SPACI_040080), lpd (SPACI_053570).
alpha-D-Glucose 6-phosphate <=> beta-D-Glucose 6-phosphate (R02739, EC 5.3.1.9). Catalysed by glucose-6-phosphate isomerase: pgi.
alpha-D-Glucose 6-phosphate <=> beta-D-Fructose 6-phosphate (R02740, EC 5.3.1.9). Catalysed by glucose-6-phosphate isomerase: pgi.
D-Fructose 6-phosphate <=> D-Fructose 1,6-bisphosphate. Diphosphate + D-Fructose 6-phosphate <=> Orthophosphate + D-Fructose 1,6-bisphosphate (R00764, EC 2.7.1.90). Catalysed by ATP-dependent phosphofructokinase / diphosphate-dependent phosphofructokinase: pfkA_1, pfp.
Pyruvate <=> Phosphoenolpyruvate. ATP + Pyruvate + Orthophosphate <=> AMP + Phosphoenolpyruvate + Diphosphate (R00206, EC 2.7.9.1). Catalysed by pyruvate, orthophosphate dikinase: ppdK (SPACI_014730).
(S)-Lactate <=> Pyruvate. (S)-Lactate + NAD+ <=> Pyruvate + NADH + H+ (R00703, EC 1.1.1.27). Catalysed by L-lactate dehydrogenase: ldh_2 (SPACI_049750).
Ethanol <=> Acetaldehyde. Ethanol + NAD+ <=> Acetaldehyde + NADH + H+ (R00754, EC 1.1.1.1). Catalysed by acetaldehyde dehydrogenase / alcohol dehydrogenase: adhE_2 (SPACI_009550).
D-Glucose 1-phosphate <=> alpha-D-Glucose 6-phosphate (R00959, EC 5.4.2.2). Catalysed by phosphomannomutase / phosphoglucomutase: algC_2 (SPACI_050840).
Salicin 6-phosphate => beta-D-Glucose 6-phosphate. Salicin 6-phosphate + H2O <=> Salicyl alcohol + beta-D-Glucose 6-phosphate (R05134, EC 3.2.1.86). Catalysed by 6-phospho-beta-glucosidase: licH (SPACI_052920).
Arbutin 6-phosphate => beta-D-Glucose 6-phosphate. Arbutin 6-phosphate + H2O <=> Hydroquinone + beta-D-Glucose 6-phosphate (R05133, EC 3.2.1.86). Catalysed by 6-phospho-beta-glucosidase: licH.

## Modules complete in this genome
Glycolysis, core module involving three-carbon compounds (M00002)
Gluconeogenesis, oxaloacetate => fructose-6P (M00003)
Glycolysis (Embden-Meyerhof pathway), glucose => pyruvate (M00001)
